7,8-dihydroneopterin triphosphate biosynthesis in Prosthecochloris aestuarii DSM 271

Class: Cofactor biosynthesis. Proteins placed by automatic annotation (unreviewed entries).

Sub-pathway: 7,8-dihydroneopterin triphosphate from GTP
Step 1 of 1: GTP cyclohydrolase I (EC 3.5.4.16). Genes: folE (Paes_0859, B4S768)
  GTP + H2O = 7,8-dihydroneopterin 3'-triphosphate + formate + H(+) [RHEA:17473]
